EMBL GEMs Tenacibaculum ovolyticum DSM 18103: Pentose phosphate pathway
Organism: Tenacibaculum ovolyticum DSM 18103
7 reactions and 7 genes.
The model file names no subsystems; reactions are grouped by the subsystem or pathway that their identifiers have in BiGG, VMH, KEGG or MetaCyc, so a group may be only a fragment of its pathway.

- Alpha-D-Ribose 5-phosphate <=> D-Ribulose 5-phosphate in the cytosol. Ribose-5-phosphate isomerase (EC 5.3.1.6), encoded by WP_028888134.1.
- D-Ribulose 5-phosphate <=> D-Xylulose 5-phosphate in the cytosol. Ribulose 5-phosphate 3-epimerase (EC 5.1.3.1), encoded by WP_028890200.1.
- Alpha-D-Ribose 5-phosphate + D-Xylulose 5-phosphate <=> Glyceraldehyde 3-phosphate + Sedoheptulose 7-phosphate in the cytosol. Transketolase (EC 2.2.1.1), encoded by WP_028888995.1 and WP_028889745.1.
- Glyceraldehyde 3-phosphate + Sedoheptulose 7-phosphate <=> D-Erythrose 4-phosphate + D-Fructose 6-phosphate in the cytosol. Transaldolase (EC 2.2.1.2), encoded by WP_028887399.1.
- Sedoheptulose 1,7-bisphosphate <=> Dihydroxyacetone phosphate + D-Erythrose 4-phosphate in the cytosol. Sedoheptulose 1,7-bisphosphate D-glyceraldehyde-3-phosphate-lyase (EC 4.1.2.13), encoded by WP_028887920.1.
- D-Erythrose 4-phosphate + D-Xylulose 5-phosphate <=> D-Fructose 6-phosphate + Glyceraldehyde 3-phosphate in the cytosol. Transketolase (EC 2.2.1.1), encoded by WP_028888995.1 and WP_028889745.1.
- ATP + Sedoheptulose 7-phosphate => ADP + H+ + Sedoheptulose 1,7-bisphosphate in the cytosol. Phosphofructokinase (s7p) (EC 2.7.1.11), encoded by WP_028889460.1.

Genes: WP_028887920.1, WP_028889460.1, WP_028890200.1, WP_028888134.1, WP_028887399.1, WP_028888995.1, WP_028889745.1